Organism: Ferroacidibacillus organovorans. Proteins placed by automatic annotation (unreviewed entries).

Sub-pathway: (S)-tetrahydrodipicolinate from L-aspartate
Step 1 of 4: aspartate kinase (EC 2.7.2.4). Genes: ATW55_07125 (A0A101XSX9), ATW55_12250 (A0A101XT90), B2M26_12795 (A0A1V4ER00), B2M26_11280 (A0A1V4ERV8)
  L-aspartate + ATP = 4-phospho-L-aspartate + ADP [RHEA:23776]
Step 2 of 4: aspartate-semialdehyde dehydrogenase (EC 1.2.1.11). Genes: asd (ATW55_07120, A0A117SYI5), asd (B2M26_11285, A0A1V4ERY4)
  L-aspartate 4-semialdehyde + phosphate + NADP(+) = 4-phospho-L-aspartate + NADPH + H(+) [RHEA:24284]
Step 3 of 4: 4-hydroxy-tetrahydrodipicolinate synthase (EC 4.3.3.7). Genes: dapA (ATW55_07130, A0A101XT08), dapA (B2M26_11275, A0A1V4ES10)
  L-aspartate 4-semialdehyde + pyruvate = (2S,4S)-4-hydroxy-2,3,4,5-tetrahydrodipicolinate + H2O + H(+) [RHEA:34171]
Step 4 of 4: 4-hydroxy-tetrahydrodipicolinate reductase (EC 1.17.1.8). Genes: dapB (ATW55_08545, A0A101XSP0), dapB (B2M26_06565, A0A162TN45)
  (S)-2,3,4,5-tetrahydrodipicolinate + NAD(+) + H2O = (2S,4S)-4-hydroxy-2,3,4,5-tetrahydrodipicolinate + NADH + H(+) [RHEA:35323]
  (S)-2,3,4,5-tetrahydrodipicolinate + NADP(+) + H2O = (2S,4S)-4-hydroxy-2,3,4,5-tetrahydrodipicolinate + NADPH + H(+) [RHEA:35331]

Sub-pathway: DL-2,6-diaminopimelate from LL-2,6-diaminopimelate
Step 1 of 1: diaminopimelate epimerase (EC 5.1.1.7). Genes: dapF (ATW55_08315, A0A101XSM7), dapF (B2M26_06355, A0A1V4EU80)
  (2S,6S)-2,6-diaminopimelate = meso-2,6-diaminopimelate [RHEA:15393]

Sub-pathway: L-lysine from DL-2,6-diaminopimelate
Step 1 of 1: diaminopimelate decarboxylase (EC 4.1.1.20). Genes: lysA (ATW55_09070, A0A101XQW5), lysA (B2M26_07080, A0A1V4EUK2)
  meso-2,6-diaminopimelate + H(+) = L-lysine + CO2 [RHEA:15101]

Pathway: L-lysine biosynthesis via DAP pathway (amino-acid biosynthesis) in Ferroacidibacillus organovorans.
